Organism: Musa balbisiana. Proteins placed by automatic annotation (unreviewed entries).

Sub-pathway: (S)-3-hydroxy-3-methylglutaryl-CoA from 3-isovaleryl-CoA
Step 2 of 3: methylcrotonoyl-CoA carboxylase (EC 6.4.1.4). Genes: C4D60_Mb01t24270 (A0A4S8JPM1)
  3-methylbut-2-enoyl-CoA + hydrogencarbonate + ATP = 3-methyl-(2E)-glutaconyl-CoA + ADP + phosphate + H(+) [RHEA:13589]

Pathway: L-leucine degradation (amino-acid degradation) in Musa balbisiana.
